Prephenate biosynthesis in Cyanidioschyzon merolae strain 10D

Class: Metabolic intermediate biosynthesis. Proteins placed by automatic annotation (unreviewed entries).

Other members. Genes: CYME_CMQ210C (M1V6D4)
